# Cationic antimicrobial peptide (CAMP) resistance - Pantoea jilinensis
KEGG pathway pji01503
Organism: Pantoea jilinensis (Prokaryotes > Bacteria > Enterobacteria > Pantoea)
The steps and any description are KEGG's general ones. This genome's genes are matched to them by orthology.
Only part of this genome's gene assignments is listed here.
Class: Human Diseases > Drug resistance: antimicrobial

[Interactions and regulation (reference wiring, genes placed by orthology)]
C18G peptide activates phoQ.
phoQ activates phoP.
phoP induces expression of pagP, arnB, arnC, arnA, arnT and KTJ90_19015 [arnE].
pmrB activates pmrA.
pmrA induces expression of arnB, arnC, arnA, arnT, KTJ90_19015 [arnE] and eptA.
sapA binds sapB.
cpxA activates cpxR.
cpxR induces expression of amiB/amiC/amiA, KTJ90_10655 [ldtA_B_C_E]/KTJ90_13345 [ldtA_B_C_E], degP, dsbA, ppiA and KTJ90_10105 [marA].
KTJ90_10105 [marA] induces expression of KTJ90_14430 [acrA], KTJ90_14435 [acrB]/KTJ90_18845 [acrB] and tolC.
sapD binds sapB.
sapF binds sapC.
KTJ90_14430 [acrA] binds KTJ90_14435 [acrB]/KTJ90_18845 [acrB].
The complex of KTJ90_14430 [acrA] + KTJ90_14435 [acrB]/KTJ90_18845 [acrB] binds tolC.
lpxA activates KDO2-lipid A.

[Genes]
lpxA (KTJ90_15380): UDP-N-acetylglucosamine acyltransferase [K00677; EC 2.3.1.129]
amiB (KTJ90_02530): N-acetylmuramoyl-L-alanine amidase AmiB [K01448; EC 3.5.1.28]
amiC (KTJ90_03955): N-acetylmuramoyl-L-alanine amidase AmiC [K01448; EC 3.5.1.28]
amiA (KTJ90_05345): N-acetylmuramoyl-L-alanine amidase AmiA [K01448; EC 3.5.1.28]
KTJ90_14430: efflux RND transporter periplasmic adaptor subunit [K03585]
dsbA (KTJ90_00400): protein dithiol oxidoreductase (disulfide-forming) [K03673; EC 1.8.4.15]
eptA (KTJ90_07775): lipid A ethanolaminephosphotransferase [K03760; EC 2.7.8.43]
eptA (KTJ90_21475): lipid A ethanolaminephosphotransferase [K03760; EC 2.7.8.43]
ppiA (KTJ90_01890): peptidyl-prolyl cis-trans isomerase A (cyclophilin A) [K03767; EC 5.2.1.8]
degP (KTJ90_15470): serine endoprotease DegP [K04771; EC 3.4.21.107]
arnT (KTJ90_19020): 4-amino-4-deoxy-L-arabinose transferase [K07264; EC 2.4.2.43]
phoQ (KTJ90_11865): two-component system sensor histidine kinase PhoQ [K07637; EC 2.7.13.3]
cpxA (KTJ90_00710): envelope stress sensor histidine kinase CpxA [K07640; EC 2.7.13.3]
pmrB (KTJ90_07765): two-component system sensor histidine kinase PmrB [K07643; EC 2.7.13.3]
phoP (KTJ90_11860): two-component system response regulator PhoP [K07660]
cpxR (KTJ90_00715): envelope stress response regulator transcription factor CpxR [K07662]
pmrA (KTJ90_07770): two-component system response regulator PmrA [K07771]
arnB (KTJ90_19040): UDP-4-amino-4-deoxy-L-arabinose aminotransferase [K07806; EC 2.6.1.87]
arnA (KTJ90_19030): UDP-4-amino-4-deoxy-L-arabinose formyltransferase / UDP-glucuronic acid dehydrogenase (UDP-4-keto-hexauronic acid decarboxylating) [K10011; EC 2.1.2.13, 1.1.1.305]
arnC (KTJ90_19035): undecaprenyl-phosphate 4-deoxy-4-formamido-L-arabinose transferase [K10012; EC 2.4.2.53]
tolC (KTJ90_03110): outer membrane channel protein TolC [K12340]
KTJ90_19015: EamA family transporter [K12962]
pagP (KTJ90_20210): lipid IVA palmitoyltransferase [K12973; EC 2.3.1.251]
eptB (KTJ90_18560): KDO II ethanolaminephosphotransferase [K12975; EC 2.7.8.42]
eptB (KTJ90_21445): KDO II ethanolaminephosphotransferase [K12975; EC 2.7.8.42]
KTJ90_10105: helix-turn-helix domain-containing protein [K13632]
KTJ90_14435: multidrug efflux RND transporter permease subunit [K18138]
KTJ90_18845: efflux RND transporter permease subunit [K18138]
sapA (KTJ90_09185): peptide ABC transporter substrate-binding protein SapA [K19226]
sapB (KTJ90_09180): putrescine ABC transporter permease SapB [K19227]
sapC (KTJ90_09175): peptide ABC transporter permease SapC [K19228]
sapD (KTJ90_09170): peptide ABC transporter ATP-binding protein SapD [K19229]
sapF (KTJ90_09165): peptide ABC transporter ATP-binding protein SapF [K19230]
KTJ90_10655: L,D-transpeptidase family protein [K19236]
KTJ90_13345: L,D-transpeptidase family protein [K19236]
